Gluconeogenesis in Photobacterium malacitanum

Class: Carbohydrate biosynthesis. Proteins placed by automatic annotation (unreviewed entries).

Member: pyruvate, water dikinase (EC 2.7.9.2). Genes: ppsA_1 (PMAL9190_00400, A0A1Y6M8W2)
  pyruvate + ATP + H2O = phosphoenolpyruvate + AMP + phosphate + 2 H(+) [RHEA:11364]
Member: glucose-6-phosphate isomerase (EC 5.3.1.9). Genes: pgi (PMAL9190_03247, A0A1Y6MQ25)
  alpha-D-glucose 6-phosphate = beta-D-fructose 6-phosphate [RHEA:11816]
Member: triose-phosphate isomerase (EC 5.3.1.1). Genes: tpiA (PMAL9190_02748, A0A1Y6MMC6)
  D-glyceraldehyde 3-phosphate = dihydroxyacetone phosphate [RHEA:18585]
Member: phosphoenolpyruvate carboxykinase (ATP) (EC 4.1.1.49). Genes: pckA (PMAL9190_03744, A0A1Y6MSP4)
  oxaloacetate + ATP = phosphoenolpyruvate + ADP + CO2 [RHEA:18617]
